Pentose phosphate pathway in Melittangium boletus DSM 14713

Genome GCF_002305855.1 (Myxococcota); 8 of 8 orthologous groups present.

- Zwf, Glucose-6-phosphate dehydrogenase (COG0364; EC 1.1.1.49): MEBOL_RS14910 (WP_095978056.1, 491 aa), MEBOL_RS22160 (WP_095979317.1, 514 aa)
- Pgl, 6-phosphogluconolactonase (COG0363; EC 3.1.1.31): MEBOL_RS10290 (WP_095977252.1, 246 aa), MEBOL_RS22155 (WP_095979316.1, 707 aa)
- Gnd, 6-phosphogluconate dehydrogenase (COG0362; EC 1.1.1.44): MEBOL_RS22155 (WP_095979316.1, 707 aa)
- Rpe, Ribulose-5-phosphate 3-epimerase (COG0036; EC 5.1.3.1): MEBOL_RS09775 (WP_095977164.1, 217 aa)
- RpiA, Ribose 5-phosphate isomerase A (COG0120; EC 5.3.1.6): MEBOL_RS22700 (WP_095979412.1, 239 aa)
- RpiB, Ribose 5-phosphate isomerase B (COG0698; EC 5.3.1.6): MEBOL_RS30060 (WP_095980660.1, 149 aa)
- TktA, Transketolase (COG0021; EC 2.2.1.1): MEBOL_RS15170 (WP_095982802.1, 684 aa)
- TalB, Transaldolase (COG0176; EC 2.2.1.2): MEBOL_RS08115 (WP_095976874.1, 218 aa)
